A KEGG organism pathway
Organism: Mycobacterium shigaense (Prokaryotes > Bacteria > Actinomycetota > Mycobacterium)
Derived from the reference map by orthology, which does not show that the pathway is active here.

Genes
* cheB (MSG_01334): chemotaxis protein CheB [K03412; EC 3.1.1.61, 3.5.1.44]
* cheR (MSG_01333): chemotaxis protein CheR [K00575, K13924; EC 2.1.1.80, 2.1.1.80, 3.1.1.61]

Name of this pathway: Bacterial chemotaxis - Mycobacterium shigaense
KEGG pathway mshg02030
Class: Cellular Processes > Cell motility

Chemotaxis is the process by which cells sense chemical gradients in their environment and then move towards more favorable conditions. In chemotaxis, events at the receptors control autophosphorylation of the CheA histidine kinase, and the phosphohistidine is the substrate for the response regulator CheY, which catalyzes the transfer of the phosphoryl group to a conserved aspartate. The resulting CheY-P can interact with the switch mechanism in the motor. This interaction causes a change in behavior, such as in direction or speed of rotation of flagella.
